Ubiquinone biosynthesis in Leishmania tarentolae

Class: Cofactor biosynthesis. Proteins placed by automatic annotation (unreviewed entries).

Member: 2-methoxy-6-polyprenyl-1,4-benzoquinol methylase (EC 2.1.1.201). Genes: LtaPh_3654800 (A0A640KVR4)
  a 2-methoxy-6-(all-trans-polyprenyl)benzene-1,4-diol + S-adenosyl-L-methionine = a 5-methoxy-2-methyl-3-(all-trans-polyprenyl)benzene-1,4-diol + S-adenosyl-L-homocysteine + H(+) [RHEA:28286]
Member: 3-demethylubiquinol 3-O-methyltransferase (EC 2.1.1.64); polyprenyldihydroxybenzoate methyltransferase (EC 2.1.1.114). Genes: LtaPh_3542900 (A0A640KVB7)
  a 3-demethylubiquinol + S-adenosyl-L-methionine = a ubiquinol + S-adenosyl-L-homocysteine + H(+) [RHEA:44380]
  a 3-demethylubiquinone + S-adenosyl-L-methionine = a ubiquinone + S-adenosyl-L-homocysteine [RHEA:81215]
  a 3,4-dihydroxy-5-(all-trans-polyprenyl)benzoate + S-adenosyl-L-methionine = a 4-hydroxy-3-methoxy-5-(all-trans-polyprenyl)benzoate + S-adenosyl-L-homocysteine + H(+) [RHEA:44452]
Member: 4-hydroxybenzoate polyprenyltransferase (EC 2.5.1.39). Genes: LtaPh_2813900 (A0A640KM10)
  an all-trans-polyprenyl diphosphate + 4-hydroxybenzoate = a 4-hydroxy-3-(all-trans-polyprenyl)benzoate + diphosphate [RHEA:44504]
Member: 3-demethoxyubiquinol 3-hydroxylase (EC 1.14.99.60). Genes: LtaPh_2925100 (A0A640KLD3)
  a 5-methoxy-2-methyl-3-(all-trans-polyprenyl)benzene-1,4-diol + AH2 + O2 = a 3-demethylubiquinol + A + H2O [RHEA:50908]
Member: 4-hydroxy-3-methoxy-5-polyprenylbenzoate decarboxylase (EC 4.1.1.130). Genes: LtaPh_0914600 (A0A640KAI1)
  a 4-hydroxy-3-methoxy-5-(all-trans-polyprenyl)benzoate + H(+) = a 2-methoxy-6-(all-trans-polyprenyl)phenol + CO2 [RHEA:81179]
Other members. Genes: LtaPh_1410400 (A0A640KDB5)
